MapMan bin: Cell cycle organisation > mitosis and meiosis > chromosome segregation > kinetochore proteins > NDC80 outer kinetochore complex > component NDC80
Species: Glycine max
Database: MapMan bin assignment (PLAZA 5.0)
Identifier: 13.3.2.3.2.1
Parent bin: Cell cycle organisation > mitosis and meiosis > chromosome segregation > kinetochore proteins > NDC80 outer kinetochore complex

Genes assigned to this bin (1):
- LOC100804770 (kinetochore protein NDC80 homolog)
